# Vesicle trafficking > Golgi-ER retrograde trafficking > Coat protein I (COPI) coatomer machinery

Organism: Lupinus albus
Source: MapMan bin assignment (PLAZA 5.0)

Vesicle trafficking > Golgi-ER retrograde trafficking > Coat protein I (COPI) coatomer machinery > coat protein complex (27):
Lalb_Chr00c44g0412621, Lalb_Chr01g0002591, Lalb_Chr01g0011801, Lalb_Chr01g0012581, Lalb_Chr01g0013461, Lalb_Chr02g0146241, Lalb_Chr03g0025741, Lalb_Chr03g0036321, Lalb_Chr03g0036401, Lalb_Chr04g0262611, Lalb_Chr04g0264691, Lalb_Chr06g0166381, Lalb_Chr08g0246611, Lalb_Chr14g0373461, Lalb_Chr18g0048431, Lalb_Chr18g0048441, Lalb_Chr18g0057711, Lalb_Chr19g0129341, Lalb_Chr19g0129361, Lalb_Chr19g0138611, Lalb_Chr20g0120301, Lalb_Chr21g0309131, Lalb_Chr22g0351211, Lalb_Chr22g0351851, Lalb_Chr24g0395811,
Lalb_Chr25g0278631, Lalb_Chr25g0280851

Identifier: 22.2.1
Parent bin: Vesicle trafficking > Golgi-ER retrograde trafficking
Child terms with annotated genes: Vesicle trafficking > Golgi-ER retrograde trafficking > Coat protein I (COPI) coatomer machinery > coat protein complex (27)
